L-homocysteine biosynthesis in Microbispora catharanthi

Class: Amino-acid biosynthesis. Proteins placed by automatic annotation (unreviewed entries).

Sub-pathway: L-homocysteine from S-adenosyl-L-homocysteine
Step 1 of 1: adenosylhomocysteinase (EC 3.13.2.1). Genes: ahcY (FH610_006355, A0A5N6C0Z2), ahcY (FH610_006360, A0A5N6C0Z6)
  S-adenosyl-L-homocysteine + H2O = L-homocysteine + adenosine [RHEA:21708]
